Protoporphyrin-IX biosynthesis in Pusillimonas minor

Class: Porphyrin-containing compound metabolism. Proteins placed by automatic annotation (unreviewed entries).

Sub-pathway: 5-aminolevulinate from L-glutamyl-tRNA(Glu)
Step 1 of 2: glutamyl-tRNA reductase (EC 1.2.1.70). Genes: hemA (GTU67_09055, A0A842HPC5)
  (S)-4-amino-5-oxopentanoate + tRNA(Glu) + NADP(+) = L-glutamyl-tRNA(Glu) + NADPH + H(+) [RHEA:12344]
Step 2 of 2: glutamate-1-semialdehyde 2,1-aminomutase (EC 5.4.3.8). Genes: hemL (GTU67_12665, A0A842HU77)
  (S)-4-amino-5-oxopentanoate = 5-aminolevulinate [RHEA:14265]

Sub-pathway: coproporphyrinogen-III from 5-aminolevulinate
Step 1 of 4: porphobilinogen synthase (EC 4.2.1.24). Genes: hemB (GTU67_04645, A0A842HLR9)
  2 5-aminolevulinate = porphobilinogen + 2 H2O + H(+) [RHEA:24064]
Step 2 of 4: hydroxymethylbilane synthase (EC 2.5.1.61). Genes: hemC (GTU67_14675, A0A842HWM4)
  4 porphobilinogen + H2O = hydroxymethylbilane + 4 NH4(+) [RHEA:13185]
Step 3 of 4: uroporphyrinogen-III synthase (EC 4.2.1.75). Genes: GTU67_14670 (A0A842HTQ1)
  hydroxymethylbilane = uroporphyrinogen III + H2O [RHEA:18965]
Step 4 of 4: uroporphyrinogen decarboxylase (EC 4.1.1.37). Genes: hemE (GTU67_09155, A0A842HPE5)
  uroporphyrinogen III + 4 H(+) = coproporphyrinogen III + 4 CO2 [RHEA:19865]

Sub-pathway: protoporphyrinogen-IX from coproporphyrinogen-III (O2 route)
Step 1 of 1: coproporphyrinogen oxidase (EC 1.3.3.3). Genes: hemF (GTU67_10495, A0A842HRS3)
  coproporphyrinogen III + O2 + 2 H(+) = protoporphyrinogen IX + 2 CO2 + 2 H2O [RHEA:18257]

Sub-pathway: protoporphyrin-IX from protoporphyrinogen-IX
Step 1 of 1. Genes: GTU67_01740 (A0A842HK70)
  protoporphyrinogen IX + 3 A = protoporphyrin IX + 3 AH2 [RHEA:62000]
